# RNA biosynthesis > RNA polymerase II-dependent transcription > transcription co-activation > MEDIATOR complex > head module > component MED18

Organism: Beta vulgaris subsp. vulgaris
Source: MapMan bin assignment (MapMan store resource 534)

Genes assigned to this bin (1):
- bv3_070480_azuo

Identifier: 15.3.4.4.1.5
Parent bin: RNA biosynthesis > RNA polymerase II-dependent transcription > transcription co-activation > MEDIATOR complex > head module
